Organism: Candidatus Pantoea varia. Proteins placed by automatic annotation (unreviewed entries).

Sub-pathway: prephenate from chorismate
Step 1 of 1: chorismate mutase (EC 5.4.99.5). Genes: SAMN05428971_4280 (A0A1I5HT05)
  chorismate = prephenate [RHEA:13897]
Step 1 of 1: chorismate mutase (EC 5.4.99.5); prephenate dehydrogenase (EC 1.3.1.12). Genes: SAMN05428971_3288 (A0A1I5FK50)
  chorismate = prephenate [RHEA:13897]
  prephenate + NAD(+) = 3-(4-hydroxyphenyl)pyruvate + CO2 + NADH [RHEA:13869]
Step 1 of 1: chorismate mutase (EC 5.4.99.5); prephenate dehydratase (EC 4.2.1.51). Genes: SAMN05428971_3287 (A0A1I5FK67)
  chorismate = prephenate [RHEA:13897]
  prephenate + H(+) = 3-phenylpyruvate + CO2 + H2O [RHEA:21648]

Pathway: prephenate biosynthesis (metabolic intermediate biosynthesis) in Candidatus Pantoea varia.
